Organism: Zea mays Il14H
Source: MaizeGDB_E2P2_Il14H E2P2 pathway table (computationally predicted pathway/genome database)

Reaction steps:
1. a CDP-diacylglycerol + myo-inositol => a 1-phosphatidyl-1D-myo-inositol + CMP + H+ (EC 2.7.8.11)
   enzyme: CDP-diacylglycerol--inositol 3-phosphatidyltransferase, encoded by Zm00028ab281260, Zm00028ab400020
2. a 1-phosphatidyl-1D-myo-inositol + ATP => a 1-phosphatidyl-1D-myo-inositol 4-phosphate + ADP + H+ (EC 2.7.1.67)
   enzyme: 1-phosphatidylinositol 4-kinase, encoded by Zm00028ab027530, Zm00028ab033910, Zm00028ab103480, Zm00028ab131480, Zm00028ab173620, Zm00028ab185250, Zm00028ab185270, Zm00028ab222540, Zm00028ab233990, Zm00028ab285470, Zm00028ab324260, Zm00028ab326940, Zm00028ab331280, Zm00028ab331290, Zm00028ab334900, Zm00028ab334910, Zm00028ab338530, Zm00028ab338540, Zm00028ab341570, Zm00028ab354220, Zm00028ab360570, Zm00028ab361900, Zm00028ab390590, Zm00028ab392410, Zm00028ab445640
3. a 1-phosphatidyl-1D-myo-inositol 4-phosphate + ATP => a 1-phosphatidyl-1D-myo-inositol 4,5-bisphosphate + ADP + H+ (EC 2.7.1.68)
   enzyme: 1-phosphatidylinositol-4-phosphate 5-kinase, encoded by Zm00028ab011590, Zm00028ab017660, Zm00028ab017670, Zm00028ab023870, Zm00028ab038550, Zm00028ab045240, Zm00028ab054910, Zm00028ab055090, Zm00028ab094630, Zm00028ab102470, Zm00028ab112940, Zm00028ab128890, Zm00028ab145460, Zm00028ab181640, Zm00028ab222800, Zm00028ab226980, Zm00028ab235570, Zm00028ab298100, Zm00028ab323110, Zm00028ab329060, Zm00028ab338370, Zm00028ab343680, Zm00028ab400940, Zm00028ab404480
4. a 1-phosphatidyl-1D-myo-inositol 5-phosphate + ATP => a 1-phosphatidyl-1D-myo-inositol 4,5-bisphosphate + ADP + H+ (EC 2.7.1.149)
   no enzyme is linked to this step in the database
5. a 1-phosphatidyl-1D-myo-inositol 4,5-bisphosphate + H2O => a 1,2-diacyl-sn-glycerol + D-myo-inositol (1,4,5)-trisphosphate + H+ (EC 3.1.4.11)
   enzyme: phosphoinositide phospholipase C, encoded by Zm00028ab013690, Zm00028ab114190, Zm00028ab235490, Zm00028ab235500, Zm00028ab404350
   follows step 3

Genes (56): Zm00028ab281260, Zm00028ab400020, Zm00028ab027530, Zm00028ab033910, Zm00028ab103480, Zm00028ab131480, Zm00028ab173620, Zm00028ab185250, Zm00028ab185270, Zm00028ab222540, Zm00028ab233990, Zm00028ab285470, Zm00028ab324260, Zm00028ab326940, Zm00028ab331280, Zm00028ab331290, Zm00028ab334900, Zm00028ab334910, Zm00028ab338530, Zm00028ab338540, Zm00028ab341570, Zm00028ab354220, Zm00028ab360570, Zm00028ab361900, Zm00028ab390590, Zm00028ab392410, Zm00028ab445640, Zm00028ab011590, Zm00028ab017660, Zm00028ab017670, Zm00028ab023870, Zm00028ab038550, Zm00028ab045240, Zm00028ab054910, Zm00028ab055090, Zm00028ab094630, Zm00028ab102470, Zm00028ab112940, Zm00028ab128890, Zm00028ab145460, Zm00028ab181640, Zm00028ab222800, Zm00028ab226980, Zm00028ab235570, Zm00028ab298100, Zm00028ab323110, Zm00028ab329060, Zm00028ab338370, Zm00028ab343680, Zm00028ab400940, Zm00028ab404480, Zm00028ab013690, Zm00028ab114190, Zm00028ab235490, Zm00028ab235500, Zm00028ab404350

The pathway described above is: D-myo-inositol (1,4,5)-trisphosphate biosynthesis

Identifier: PWY-6351
Synonyms: IP3 biosynthesis
Pathway class: Cyclitol Biosynthesis
Linked pathways: D-myo-inositol (1,4,5)-trisphosphate -> D-myo-inositol (1,3,4)-trisphosphate biosynthesis; myo-inositol -> myo-inositol biosynthesis
Evidence in the reference record: computational

Summary (from the reference record of this pathway):
General Background myo-Inositol-containing phospholipids play an important role in the control of cellular functions within eukaryotic cells, being part of the intracellular signal transductions pathways from various regulators, including hormones, neurotransmitters, growth factors, and serum [PMID 164246]. When these regulators interact with their receptors in cell membranes, they induce the hydrolysis of certain phosphoinositides to produce second messenger molecules. A particularly important reaction is the cleavage of 1-phosphatidyl-1D-myo-inositol 4,5-bisphosphate, which produces two important secondary messaengers. One of the cleavage products, D-myo-inositol (1,4,5)-trisphosphate, mobilizes Ca2+ ions from intracellular vesicular stores [PMID 6605482, 6146314] while the other product, 1,2-diacyl-sn-glycerol, activates protein kinase C [PMID 438153, 6232463], resulting in a variety of biochemical and pharmacological responses. The second messengers derived from inositol phospholipids are crucial for initiation of cellular activation, proliferation, differentiation and apoptosis. Variability in the sensitivity of individual receptors to D-myo-inositol (1,4,5)-trisphosphate is a key factor that determines whether transient fluxes of Ca2+ release are destined to remain a localized phenomenon, or instead are recruited to produce calcium waves that sweep across the cell. About This Pathway Phosphatidylinositol is synthesized from CDP-diacylglycerol and myo-inositol by phosphatidylinositol synthase. This compound can be phosphorylated by several kinases. In this pathway, it is converted by phosphatidylinositol 4-kinase enzymes to phosphatidylinositol 4-phosphate, which is phosphorylated again by phosphatidylinositol-4-phosphate 5-kinases to form phosphatidylinositol 4,5-bisphosphate. Even though it has been shown that phosphatidylinositol 4,5-bisphosphate is also synthesized from phosphatidylinositol 5-phosphate [PMID 9367159], it is generally accepted that the majority of the phosphatidylinositol 4,5-bisphosphate in mammalian cells comes from phosphatidylinositol 4-phosphate phosphorylation [PMID 12897244]. The last step in this pathway, which is the most important, is catalyzed by phospholipase C enzymes. These enzymes, acting in response to receptor activation, cleave phosphatidylinositol-4,5-bisphosphate to 1,2-diacylglycerol (DAG) and D-myo-inositol (1,4,5)-trisphosphate (IP3). This signal transduction pathway is common to all eukaryotes, and these enzymes are found from yeast to mammals [PMID 4301226]. However, while yeast only have one or two isoform for each enzyme, mammals have very many isoforms (not all of which are presented here) that are expressed in different tissues and under different circumstances. The presence of so many isoforms enables the transducton of multiple signals without interference in complex networks of signaling cascades that are not yet well understood [PMID 18341203]. For example, humans have at least four isoforms of phosphatidylinositol 4-kinase, four isoforms of phosphatidylinositol-4-phosphate 5-kinase, and eleven isoforms of phospholipase C enzymes that belong to at least six distinct classes [PMID 11395409, 12117804, 17895620].
